# RNA processing > RNA homeostasis > mRNA deadenylation-dependent decay > mRNA decapping complex

Organism: Chenopodium quinoa
Source: MapMan bin assignment (MapMan store resource 546)

RNA processing > RNA homeostasis > mRNA deadenylation-dependent decay > mRNA decapping complex > regulatory component DCP1 (4):
aur62006241-ra aur62020258-ra aur62028476-ra aur62001525-ra

RNA processing > RNA homeostasis > mRNA deadenylation-dependent decay > mRNA decapping complex > hydrolase component DCP2 (2):
- aur62037754-ra
- aur62018250-ra

RNA processing > RNA homeostasis > mRNA deadenylation-dependent decay > mRNA decapping complex > regulatory component DCP5 (4):
- aur62014545-ra
- aur62008958-ra
- aur62007742-ra
- aur62002933-ra

RNA processing > RNA homeostasis > mRNA deadenylation-dependent decay > mRNA decapping complex > scaffold component VCS (2):
- aur62017166-ra
- aur62035638-ra

Identifier: 16.4.3.2
Parent bin: RNA processing > RNA homeostasis > mRNA deadenylation-dependent decay
Child terms with annotated genes: RNA processing > RNA homeostasis > mRNA deadenylation-dependent decay > mRNA decapping complex > regulatory component DCP1 (4); RNA processing > RNA homeostasis > mRNA deadenylation-dependent decay > mRNA decapping complex > hydrolase component DCP2 (2); RNA processing > RNA homeostasis > mRNA deadenylation-dependent decay > mRNA decapping complex > regulatory component DCP5 (4); RNA processing > RNA homeostasis > mRNA deadenylation-dependent decay > mRNA decapping complex > scaffold component VCS (2)
